Photorespiration

Organism: Olea europaea
Source: Plant Reactome R-OEU-1119312; GO: photorespiration (GO:0009853)

Inferred computationally, by protein orthology, from the curated rice pathway; names of forms and residue numbers follow that pathway's proteins.

Parent pathway: Metabolism and regulation

Steps (the source gives no order; links and order are inferred where one step's product is used by another):

(1) glycolate+O2 -> glyoxylate+H2O2
Equation: glycolate → glyoxylate
Compartment: peroxisomal matrix
Enzyme or catalyst: GLO, (S)-2-hydroxy-acid oxidase activity (EC 1.1.3.15)
Where:
  GLO = any of Homologues of Glycolate oxidase, OE9A074087
  Homologues of Glycolate oxidase = any of OE9A016382, OE9A100805, OE9A113573
Leads to: step 4, step 2

(2) serine+glyoxylate -> glycine+hydroxypyruvate
Equation: L-Ser + glyoxylate → hydroxypyruvate + Gly
Compartment: peroxisomal matrix
Enzyme or catalyst: Homologues of SGAT, L-serine:glyoxylate transaminase activity (EC 2.6.1.45)
Where:
  L-Ser = L-serine
  hydroxypyruvate = 3-hydroxypyruvic acid
  Gly = glycine
  Homologues of SGAT = any of OE9A104140, OE9A117336, OE9A116929
Leads to: step 3

(3) hydroxypyruvate+NADH -> glycerate+NAD+
Equation: hydroxypyruvate + NADH → glycerate + NAD+
Compartment: peroxisomal matrix
Enzyme or catalyst: OE9A048457, hydroxypyruvate reductase (NADH) activity (EC 1.1.1.29)
Where:
  glycerate = D-glyceric acid

(4) glyoxylate+glutamate -> glycine+alpha-ketoglutarate
Equation: L-Glu + glyoxylate → Gly + 2OG
Compartment: peroxisomal matrix
Enzyme or catalyst: Homologues of GGAT, glycine:2-oxoglutarate transaminase activity (EC 2.6.1.4)
Where:
  L-Glu = L-glutamic acid
  2OG = 2-oxoglutarate(2-)
  Homologues of GGAT = any of OE9A066121, OE9A113835

(5) D-ribulose-1,5-bisphosphate+O2 -> 2-phosphoglycolate+3-phosphoglycerate
Equation: D-ribulose-1,5-bisphosphate + O2 → 2-phosphoglycolate + 3PG
Compartment: chloroplast
Enzyme or catalyst: RuBisCO, ribulose-bisphosphate carboxylase activity (EC 4.1.1.39)
Where:
  D-ribulose-1,5-bisphosphate = D-ribose 1,5-bisphosphate
  2-phosphoglycolate = 2-phosphoglycolic acid
  3PG = 3-phosphonato-D-glycerate(3-)
  RuBisCO = complex of Homologues of rbcS, OE9A105680
  Homologues of rbcS = any of OE9A011790, OE9A082796, OE9A080904
Leads to: step 6

(6) 2-phosphoglycolate+H2O -> glycolate+phosphate
Equation: 2-phosphoglycolate + H2O → glycolate + phosphate
Compartment: chloroplast
Enzyme or catalyst: OE9A073062, phosphoglycolate phosphatase activity (EC 3.1.3.18)
Where:
  glycolate = glycolic acid

(7) glycine+5,10-CH2-THF -> serine+THF
Equation: Gly + 5,10-methylene-THF → L-Ser + THF
Compartment: mitochondrial matrix
Where:
  5,10-methylene-THF = (6R)-5,10-methylenetetrahydrofolate(2-)
  THF = (6S)-5,6,7,8-tetrahydrofolate(2-)
Leads to: step 8

(8) glycine+NAD+THF -> 5,10-ch2-THF+CO2+NH3+NADH
Equation: Gly + NAD+ + THF → 5,10-methylene-THF + CO2 + NADH + NH3
Compartment: mitochondrial matrix
Enzyme or catalyst: GDC, glycine dehydrogenase (decarboxylating) activity (EC 1.4.4.2)
Where:
  GDC = complex of GDC-H, Homologues of 2-oxoglutarate dehydrogenase, OE9A079070, Homologues of GDC-T
  GDC-H = any of Homologues of GDC-H, OE9A107774, OE9A101037
  Homologues of GDC-H = any of OE9A029840, OE9A121428
  Homologues of 2-oxoglutarate dehydrogenase = any of OE9A062740, OE9A049525, OE9A022116
  Homologues of GDC-T = any of OE9A026759, OE9A039395, OE9A009814
Leads to: step 7

(9) glycerate+ATP -> 3-phosphoglycerate+ADP
Equation: glycerate + ATP → ADP + 3PG
Compartment: chloroplast

Participating genes (26): OE9A009814, OE9A011790, OE9A016382, OE9A022116, OE9A026759, OE9A029840, OE9A039395, OE9A048457, OE9A049525, OE9A062740, OE9A066121, OE9A073062, OE9A074087, OE9A079070, OE9A080904, OE9A082796, OE9A100805, OE9A101037, OE9A104140, OE9A105680, OE9A107774, OE9A113573, OE9A113835, OE9A116929, OE9A117336, OE9A121428